MapMan bin: Amino acid metabolism > biosynthesis > aspartate family > aspartate-derived amino acids > methionine > transsulfuration pathway
Species: Brassica napus
Database: MapMan bin assignment (PLAZA 5.0)
Identifier: 4.1.2.2.6.1
Parent bin: Amino acid metabolism > biosynthesis > aspartate family > aspartate-derived amino acids > methionine
Child terms with annotated genes: Amino acid metabolism > biosynthesis > aspartate family > aspartate-derived amino acids > methionine > transsulfuration pathway > cystathionine gamma-synthase (6); Amino acid metabolism > biosynthesis > aspartate family > aspartate-derived amino acids > methionine > transsulfuration pathway > cystathionine beta-lyase (4)

Amino acid metabolism > biosynthesis > aspartate family > aspartate-derived amino acids > methionine > transsulfuration pathway > cystathionine gamma-synthase (6):
- A03p32700
- A05p44840
- A10p23540
- C02p07670
- C03p39800
- C09p75430

Amino acid metabolism > biosynthesis > aspartate family > aspartate-derived amino acids > methionine > transsulfuration pathway > cystathionine beta-lyase (4):
C08p32380, C04p35400, A09p49970, A04p03780
